Iron-sulfur cluster biosynthesis in Solitalea canadensis DSM 3403

Class: Cofactor biosynthesis. Proteins placed by automatic annotation (unreviewed entries).

Member: cysteine desulfurase (EC 2.8.1.7). Genes: iscS (Solca_0780, H8KPK1)
  (sulfur carrier)-H + L-cysteine = (sulfur carrier)-SH + L-alanine [RHEA:43892]
